Protein homeostasis > ubiquitin-proteasome system > N-degron pathways > Ac/N-degron pathway > Doa10 E3 ubiquitin ligase complex > E2 ubiquitin-conjugating component Ubc33/34
Petunia axillaris, MapMan bin assignment (PLAZA 5.0)

Identifier: 19.2.1.1.1.3
Parent bin: Protein homeostasis > ubiquitin-proteasome system > N-degron pathways > Ac/N-degron pathway > Doa10 E3 ubiquitin ligase complex

Genes assigned to this bin (2):
- Peaxi162Scf00038g02337
- Peaxi162Scf00207g01547
